Organism: Psychrobacter urativorans. Proteins placed by automatic annotation (unreviewed entries).

Sub-pathway: phosphatidylglycerol from CDP-diacylglycerol
Step 2 of 2: phosphatidylglycerophosphatase (EC 3.1.3.27). Genes: AOC03_05960 (A0A0M4TV65)
  a 1,2-diacyl-sn-glycero-3-phospho-(1'-sn-glycero-3'-phosphate) + H2O = a 1,2-diacyl-sn-glycero-3-phospho-(1'-sn-glycerol) + phosphate [RHEA:33751]

Pathway: phosphatidylglycerol biosynthesis (phospholipid metabolism) in Psychrobacter urativorans.
